Organism: Chlamydomonas reinhardtii
Source: MapMan bin assignment (PLAZA 5.0)

Genes assigned to this bin (1):
- CHLRE_13g592150v5 (uncharacterized protein)

MapMan bin: RNA processing > pre-mRNA splicing > spliceosome assembly and disassembly > RNA helicase activities > RNA helicase (Prp28)
Identifier: 16.2.7.1.3
Parent bin: RNA processing > pre-mRNA splicing > spliceosome assembly and disassembly > RNA helicase activities
